# Protein biosynthesis > ribosome biogenesis > large ribosomal subunit (LSU) > LSU proteome > component RPL24

Organism: Oryza sativa ssp. indica
Source: MapMan bin assignment (PLAZA 5.0)

Genes assigned to this bin (2):
- OsR498G0714030900.01
- OsR498G0101112000.01

Identifier: 17.1.2.1.25
Parent bin: Protein biosynthesis > ribosome biogenesis > large ribosomal subunit (LSU) > LSU proteome
